tetrapyrrole biosynthesis I (from glutamate)

Organism: Physcomitrella patens
Source: MossCyc enzyme list, placed on PMN pathways by enzyme name (computationally predicted pathway/genome database)

Reaction steps:
1. a tRNAglu + L-glutamate + ATP => an L-glutamyl-[tRNAGlu] + diphosphate + AMP (EC 6.1.1.17; GLURS-RXN)
   no enzyme is linked to this step in the database
2. an L-glutamyl-[tRNAGlu] + NADPH + H+ => (S)-4-amino-5-oxopentanoate + NADP+ + a tRNAglu (EC 1.2.1.70; GLUTRNAREDUCT-RXN)
   enzyme: glutamyl-tRNA reductase, encoded by Pp3c10_16860, Pp3c26_6470, Pp3c4_19350
3. (S)-4-amino-5-oxopentanoate => 5-aminolevulinate (EC 5.4.3.8; GSAAMINOTRANS-RXN)
   enzyme: glutamate-1-semialdehyde aminotransferase, encoded by Pp3c27_4150, Pp3c16_12390
4. 2 5-aminolevulinate => H+ + 2 H2O + porphobilinogen (EC 4.2.1.24; PORPHOBILSYNTH-RXN)
   enzyme: porphobilinogen synthase, encoded by Pp3c4_13690, Pp3c12_10600
5. 4 porphobilinogen + H2O => preuroporphyrinogen + 4 ammonium (EC 2.5.1.61; OHMETHYLBILANESYN-RXN)
   enzyme: hydroxymethylbilane synthase, encoded by Pp3c5_16770, Pp3c15_6300, Pp3c6_15990
6. preuroporphyrinogen => uroporphyrinogen-III + H2O (EC 4.2.1.75; UROGENIIISYN-RXN)
   enzyme: uroporphyrinogen-III synthase, encoded by Pp3c9_18350

Genes (11): Pp3c10_16860, Pp3c26_6470, Pp3c4_19350, Pp3c27_4150, Pp3c16_12390, Pp3c4_13690, Pp3c12_10600, Pp3c5_16770, Pp3c15_6300, Pp3c6_15990, Pp3c9_18350

Identifier: PWY-5188
Pathway class: Tetrapyrrole Biosynthesis
Part of: superpathay of heme b biosynthesis from glutamate
Linked pathways: uroporphyrinogen-III -> heme b biosynthesis II (oxygen-independent) -> siroheme biosynthesis
Evidence in the reference record: experimental

Summary (from the reference record of this pathway):
Tetrapyrroles are compounds whose molecules have four rings of the pyrrole type, generally linked together by single-atom bridges between the alpha positions of the five-membered pyrrole rings. Tetrapyrroles function as a metal-binding cofactor in many important enzymes, proteins and pigments, such as heme, chlorophyll, cobalamine (vitamin B12), siroheme, and cofator F430. The biosynthesis of all of these cofactors start in a similar manner, with the production of the intermediate uroporphyrinogen-III. This intermediate is an important branch point: its methylation directs it toward siroheme, cobalamin or cofactor F430 synthesis, while decarboxylation directs it toward the synthesis of heme and chlorophyll [PMID 14633982]. The tetrapyrrole biosynthetic pathway shown here, which starts with glutamate, is found in plants, many bacteria (including Escherichia coli), and the archaea. The bisynthetic pathway proceed proceed through the important intermediate uroporphyrinogen-III, which is a major branch point that leads to biosynthesis of different tetrapyrrole compounds.
